Organism: Dickeya aquatica. Proteins placed by automatic annotation (unreviewed entries).

Sub-pathway: KDO(2)-lipid A from CMP-3-deoxy-D-manno-octulosonate and lipid IV(A)
Step 3 of 4: Kdo2-lipid IVA acyltransferase (EC 2.3.1.241). Genes: lpxL (DAQ1742_02859, A0A375ADN5)
  an alpha-Kdo-(2->4)-alpha-Kdo-(2->6)-lipid IVA + a fatty acyl-[ACP] = an alpha-Kdo-(2->4)-alpha-Kdo-(2->6)-(acyl)-lipid IVA + holo-[ACP] [RHEA:69396]
Step 4 of 4: acyl-Kdo2-lipid IVA acyltransferase (EC 2.3.1.243). Genes: lpxM (DAQ1742_02299, A0A375AAQ1)
  an alpha-Kdo-(2->4)-alpha-Kdo-(2->6)-(acyl)-lipid IVA + a fatty acyl-[ACP] = an alpha-Kdo-(2->4)-alpha-Kdo-(2->6)-lipid A + holo-[ACP] [RHEA:69400]

Not placed at a step:
Other members. Genes: acpP (DAQ1742_02841, A0A375ACN5)

Pathway: KDO(2)-lipid A biosynthesis (glycolipid biosynthesis) in Dickeya aquatica.
